Pentose and glucuronate interconversions - Luteimonas yindakuii
KEGG pathway lus00040
Organism: Luteimonas yindakuii (Prokaryotes > Bacteria > other Gammaproteobacteria > Luteimonas)
Genes are placed on KEGG's reference pathway by orthology. The organism may not use every step.
Class: Metabolism > Carbohydrate metabolism

Reactions:
  UDP-glucose <=> UDP-glucuronate. UDP-glucose + H2O + 2 NAD+ <=> UDP-glucuronate + 2 NADH + 2 H+ (R00286, EC 1.1.1.22). Catalysed by UDPglucose 6-dehydrogenase: E5843_03625.
  D-Glucose 1-phosphate => UDP-glucose. UTP + D-Glucose 1-phosphate <=> Diphosphate + UDP-glucose (R00289, EC 2.7.7.9). Catalysed by UTP--glucose-1-phosphate uridylyltransferase: galU (E5843_07420).
  D-Ribulose 5-phosphate <=> D-Xylulose 5-phosphate (R01529, EC 5.1.3.1). Catalysed by ribulose-phosphate 3-epimerase: E5843_03325.
